A KEGG organism pathway
Organism: Geotalea daltonii (Prokaryotes > Bacteria > Thermodesulfobacteriota > Geotalea)
Derived from the reference map by orthology, which does not show that the pathway is active here.

Reactions
L-Glutamate => 4-Aminobutanoate. L-Glutamate <=> 4-Aminobutanoate + CO2 (R00261, EC 4.1.1.15). Catalysed by glutamate decarboxylase: Geob_1151.
L-Glutamate <=> Ammonia + 2-Oxoglutarate. L-Glutamate + NAD+ + H2O <=> 2-Oxoglutarate + Ammonia + NADH + H+ (R00243, EC 1.4.1.2). Catalysed by glutamate dehydrogenase: Geob_1764.
L-Glutamate <=> Ammonia + 2-Oxoglutarate. L-Glutamate + NADP+ + H2O <=> 2-Oxoglutarate + Ammonia + NADPH + H+ (R00248, EC 1.4.1.13, 1.4.1.4). Catalysed by glutamate dehydrogenase (NADP+): gdhA (Geob_2399); glutamate synthase (NADPH) large chain: gltS (Geob_1318).
L-Glutamine + 2-Oxoglutarate => L-Glutamate. 2 L-Glutamate + NADP+ <=> L-Glutamine + 2-Oxoglutarate + NADPH + H+ (R00114, EC 1.4.1.13). Catalysed by glutamate synthase (NADPH) large chain: gltS.
L-Glutamate => L-Glutamine. ATP + L-Glutamate + Ammonia <=> ADP + Orthophosphate + L-Glutamine (R00253, EC 6.3.1.2). Catalysed by glutamine synthetase: glnA (Geob_2993).
L-Glutamine => Ammonia + L-Glutamate. L-Glutamine + H2O <=> L-Glutamate + Ammonia (R00256, EC 3.5.1.2, 6.3.5.5). Catalysed by carbamoyl-phosphate synthase large subunit: carB (Geob_3271); carbamoyl-phosphate synthase small subunit: carA (Geob_3266); phosphoribosylformylglycinamidine synthase subunit PurQ / glutaminase: purQ (Geob_2891).
L-Glutamine => Carbamoyl phosphate. 2 ATP + L-Glutamine + HCO3- + H2O <=> 2 ADP + Orthophosphate + L-Glutamate + Carbamoyl phosphate (R00575, EC 6.3.5.5). Catalysed by carbamoyl-phosphate synthase large subunit: carB; carbamoyl-phosphate synthase small subunit: carA.
L-Glutamine => D-Glucosamine 6-phosphate. L-Glutamine + D-Fructose 6-phosphate <=> L-Glutamate + D-Glucosamine 6-phosphate (R00768, EC 2.6.1.16). Catalysed by glutamine---fructose-6-phosphate transaminase (isomerizing): glmS (Geob_3682).
L-Glutamine => 5-Phosphoribosylamine. 5-Phosphoribosylamine + Diphosphate + L-Glutamate <=> L-Glutamine + 5-Phospho-alpha-D-ribose 1-diphosphate + H2O (R01072, EC 2.4.2.14). Catalysed by amidophosphoribosyltransferase: purF (Geob_2890).
(S)-1-Pyrroline-5-carboxylate <=> L-Glutamate. (S)-1-Pyrroline-5-carboxylate + NAD+ + 2 H2O <=> L-Glutamate + NADH + H+ (R00707, EC 1.2.1.88). Catalysed by RHH-type transcriptional regulator, proline utilization regulon repressor / proline dehydrogenase / delta 1-pyrroline-5-carboxylate dehydrogenase: putA (Geob_2608).
(S)-1-Pyrroline-5-carboxylate <=> L-Glutamate. (S)-1-Pyrroline-5-carboxylate + NADP+ + 2 H2O <=> L-Glutamate + NADPH + H+ (R00708, EC 1.2.1.88). Catalysed by RHH-type transcriptional regulator, proline utilization regulon repressor / proline dehydrogenase / delta 1-pyrroline-5-carboxylate dehydrogenase: putA.
L-Alanine <=> Pyruvate. L-Alanine + 2-Oxoglutarate <=> Pyruvate + L-Glutamate (R00258, EC 2.6.1.2). Catalysed by alanine-synthesizing transaminase: Geob_0931.
Pyruvate => L-Alanine. L-Alanine + NAD+ + H2O <=> Pyruvate + Ammonia + NADH + H+ (R00396, EC 1.4.1.1). Catalysed by alanine dehydrogenase: ald (Geob_1198).
L-Aspartate <=> Oxaloacetate. L-Aspartate + 2-Oxoglutarate <=> Oxaloacetate + L-Glutamate (R00355, EC 2.6.1.1). Catalysed by aspartate aminotransferase: Geob_1822.
L-Aspartate => Oxaloacetate. L-Aspartate + H2O + Oxygen <=> Oxaloacetate + Ammonia + Hydrogen peroxide (R00357, EC 1.4.3.16). Catalysed by L-aspartate oxidase: nadB (Geob_2839).
L-Aspartate => Fumarate. L-Aspartate <=> Fumarate + Ammonia (R00490, EC 4.3.1.1). Catalysed by aspartate ammonia-lyase: aspA (Geob_1755).
L-Aspartate <=> L-Asparagine. ATP + L-Aspartate + L-Glutamine + H2O <=> AMP + Diphosphate + L-Asparagine + L-Glutamate (R00578, EC 6.3.5.4). Catalysed by asparagine synthase (glutamine-hydrolysing): Geob_2948.
L-Aspartate => N6-(1,2-Dicarboxyethyl)-AMP. GTP + IMP + L-Aspartate <=> GDP + Orthophosphate + N6-(1,2-Dicarboxyethyl)-AMP (R01135, EC 6.3.4.4). Catalysed by adenylosuccinate synthase: purA (Geob_0846).
N6-(1,2-Dicarboxyethyl)-AMP => Fumarate. N6-(1,2-Dicarboxyethyl)-AMP <=> Fumarate + AMP (R01083, EC 4.3.2.2). Catalysed by adenylosuccinate lyase: purB (Geob_2894).
L-Aspartate => N-Carbamoyl-L-aspartate. Carbamoyl phosphate + L-Aspartate <=> Orthophosphate + N-Carbamoyl-L-aspartate (R01397, EC 2.1.3.2). Catalysed by aspartate carbamoyltransferase catalytic subunit: pyrB (Geob_3264).
L-Aspartate => N-(L-Arginino)succinate. ATP + L-Citrulline + L-Aspartate <=> AMP + Diphosphate + N-(L-Arginino)succinate (R01954, EC 6.3.4.5). Catalysed by argininosuccinate synthase: argG (Geob_1124).
N-(L-Arginino)succinate => Fumarate. N-(L-Arginino)succinate <=> Fumarate + L-Arginine (R01086, EC 4.3.2.1). Catalysed by argininosuccinate lyase: argH (Geob_1127).

Compounds on the reference map, across all species
Ammonia; Pyruvate; L-Glutamate; 2-Oxoglutarate; Oxaloacetate; L-Alanine; Succinate; L-Aspartate; L-Glutamine; Fumarate; L-Asparagine; Citrate; Carbamoyl phosphate; Succinate semialdehyde; 4-Aminobutanoate; D-Glucosamine 6-phosphate; D-Aspartate; N-Carbamoyl-L-aspartate; 2-Oxoglutaramate; N-Acetyl-L-aspartate; 2-Oxosuccinamate; 5-Phosphoribosylamine; N-(L-Arginino)succinate; N6-(1,2-Dicarboxyethyl)-AMP; (S)-1-Pyrroline-5-carboxylate; N-Acetylaspartylglutamate; beta-Citryl-L-glutamate; N-Acetylaspartylglutamylglutamate

Name of this pathway: Alanine, aspartate and glutamate metabolism - Geotalea daltonii
KEGG pathway geo00250
Class: Metabolism > Amino acid metabolism

Related pathways
Glycolysis / Gluconeogenesis; Citrate cycle (TCA cycle); Arginine biosynthesis; Purine metabolism; Pyrimidine metabolism; Glycine, serine and threonine metabolism; Monobactam biosynthesis; Lysine biosynthesis; Arginine and proline metabolism; Histidine metabolism; beta-Alanine metabolism; D-Amino acid metabolism; Glutathione metabolism; Amino sugar and nucleotide sugar metabolism; Pyruvate metabolism; Glyoxylate and dicarboxylate metabolism; Butanoate metabolism; C5-Branched dibasic acid metabolism; Nicotinate and nicotinamide metabolism; Pantothenate and CoA biosynthesis; Porphyrin metabolism; Nitrogen metabolism
